DUMP biosynthesis in Salix brachista

Class: Pyrimidine metabolism. Proteins placed by automatic annotation (unreviewed entries).

Member: (E)-4-hydroxy-3-methylbut-2-enyl-diphosphate synthase (ferredoxin) (EC 1.17.7.1). Genes: DKX38_006658 (A0A5N5N5D6)
  (2E)-4-hydroxy-3-methylbut-2-enyl diphosphate + 2 oxidized [2Fe-2S]-[ferredoxin] + H2O = 2-C-methyl-D-erythritol 2,4-cyclic diphosphate + 2 reduced [2Fe-2S]-[ferredoxin] + H(+) [RHEA:26119]
Other members. Genes: DKX38_003674 (A0A5N5NSY8)
